# Chromatin organisation > chromatin structure > DNA wrapping > histone (H4)

Organism: Chenopodium quinoa
Source: MapMan bin assignment (MapMan store resource 546)

Genes assigned to this bin (14):
aur62009606-ra, aur62007013-ra, aur62001820-ra, aur62015297-ra, aur62018209-ra, aur62007016-ra, aur62038692-ra, aur62019879-ra, aur62036331-ra, aur62018208-ra, aur62019878-ra, aur62038696-ra, aur62030687-ra, aur62032034-ra

Identifier: 12.1.1.4
Parent bin: Chromatin organisation > chromatin structure > DNA wrapping
